CDP-diacylglycerol biosynthesis in Rhinoptilus africanus

Class: Phospholipid metabolism. Proteins placed by automatic annotation (unreviewed entries).

Sub-pathway: CDP-diacylglycerol from sn-glycerol 3-phosphate
Step 3 of 3: phosphatidate cytidylyltransferase (EC 2.7.7.41). Genes: Cds2 (RHIAFR_R03981, A0A7L1ID95)
  a 1,2-diacyl-sn-glycero-3-phosphate + CTP + H(+) = a CDP-1,2-diacyl-sn-glycerol + diphosphate [RHEA:16229]
  1-octadecanoyl-2-(4Z,7Z,10Z,13Z,16Z,19Z-docosahexaenoyl)-sn-glycero-3-phosphate + CTP + H(+) = 1-octadecanoyl-2-(4Z,7Z,10Z,13Z,16Z,19Z-docosahexaenoyl)-sn-glycero-3-cytidine-5'-diphosphate + diphosphate [RHEA:45668]
  1-hexadecanoyl-2-(5Z,8Z,11Z,14Z-eicosatetraenoyl)-sn-glycero-3-phosphate + CTP + H(+) = 1-hexadecanoyl-2-(5Z,8Z,11Z,14Z-eicosatetraenoyl)-sn-glycero-3-cytidine-5'-diphosphate + diphosphate [RHEA:45652]
  1,2-di-(9Z,12Z-octadecadienoyl)-sn-glycero-3-phosphate + CTP + H(+) = 1,2-di-(9Z,12Z-octadecadienoyl)-sn-glycero-3-cytidine-5'-diphosphate + diphosphate [RHEA:45672]
  1-octadecanoyl-2-(9Z-octadecenoyl)-sn-glycero-3-phosphate + CTP + H(+) = 1-octadecanoyl-2-(9Z-octadecenoyl)-sn-glycero-3-cytidine-5'-diphosphate + diphosphate [RHEA:45664]
  1,2-di-(9Z-octadecenoyl)-sn-glycero-3-phosphate + CTP + H(+) = 1,2-di-(9Z-octadecenoyl)-sn-glycero-3-cytidine-5'-diphosphate + diphosphate [RHEA:45676]
  1-octadecanoyl-2-(5Z,8Z,11Z,14Z-eicosatetraenoyl)-sn-glycero-3-phosphate + CTP + H(+) = 1-octadecanoyl-2-(5Z,8Z,11Z,14Z-eicosatetraenoyl)-sn-glycero-3-cytidine-5'-diphosphate + diphosphate [RHEA:45648]
  1,2-di-(5Z,8Z,11Z,14Z)-eicosatetraenoyl-sn-glycero-3-phosphate + CTP + H(+) = 1,2-di-(5Z,8Z,11Z,14Z-eicosatetraenoyl)-sn-glycero-3-cytidine-5'-diphosphate + diphosphate [RHEA:45656]
  1-octadecanoyl-2-(9Z,12Z-octadecadienoyl)-sn-glycero-3-phosphate + CTP + H(+) = 1-octadecanoyl-2-(9Z,12Z-octadecadienoyl)-sn-glycero-3-cytidine-5'-diphosphate + diphosphate [RHEA:45660]
Step 3 of 3: phosphatidate cytidylyltransferase (EC 2.7.7.41). Genes: Cds1 (RHIAFR_R07043, A0A7L1J2R3)
  a 1,2-diacyl-sn-glycero-3-phosphate + CTP + H(+) = a CDP-1,2-diacyl-sn-glycerol + diphosphate [RHEA:16229]
  1,2-di-(9Z,12Z-octadecadienoyl)-sn-glycero-3-phosphate + CTP + H(+) = 1,2-di-(9Z,12Z-octadecadienoyl)-sn-glycero-3-cytidine-5'-diphosphate + diphosphate [RHEA:45672]
  1-octadecanoyl-2-(4Z,7Z,10Z,13Z,16Z,19Z-docosahexaenoyl)-sn-glycero-3-phosphate + CTP + H(+) = 1-octadecanoyl-2-(4Z,7Z,10Z,13Z,16Z,19Z-docosahexaenoyl)-sn-glycero-3-cytidine-5'-diphosphate + diphosphate [RHEA:45668]
  1,2-di-(5Z,8Z,11Z,14Z)-eicosatetraenoyl-sn-glycero-3-phosphate + CTP + H(+) = 1,2-di-(5Z,8Z,11Z,14Z-eicosatetraenoyl)-sn-glycero-3-cytidine-5'-diphosphate + diphosphate [RHEA:45656]
  1-octadecanoyl-2-(9Z,12Z-octadecadienoyl)-sn-glycero-3-phosphate + CTP + H(+) = 1-octadecanoyl-2-(9Z,12Z-octadecadienoyl)-sn-glycero-3-cytidine-5'-diphosphate + diphosphate [RHEA:45660]
  1-octadecanoyl-2-(9Z-octadecenoyl)-sn-glycero-3-phosphate + CTP + H(+) = 1-octadecanoyl-2-(9Z-octadecenoyl)-sn-glycero-3-cytidine-5'-diphosphate + diphosphate [RHEA:45664]
  1-octadecanoyl-2-(5Z,8Z,11Z,14Z-eicosatetraenoyl)-sn-glycero-3-phosphate + CTP + H(+) = 1-octadecanoyl-2-(5Z,8Z,11Z,14Z-eicosatetraenoyl)-sn-glycero-3-cytidine-5'-diphosphate + diphosphate [RHEA:45648]
  1,2-di-(9Z-octadecenoyl)-sn-glycero-3-phosphate + CTP + H(+) = 1,2-di-(9Z-octadecenoyl)-sn-glycero-3-cytidine-5'-diphosphate + diphosphate [RHEA:45676]
  1-hexadecanoyl-2-(5Z,8Z,11Z,14Z-eicosatetraenoyl)-sn-glycero-3-phosphate + CTP + H(+) = 1-hexadecanoyl-2-(5Z,8Z,11Z,14Z-eicosatetraenoyl)-sn-glycero-3-cytidine-5'-diphosphate + diphosphate [RHEA:45652]

Not placed at a step:
Other members. Genes: Tamm41 (RHIAFR_R08426, A0A7L1IAE3)
